Regulon: 28271.t000001 targets
Species: Ricinus communis
Database: PlantRegMap
Method: promoter scan with the factor's binding motif, no further support

Genes with the motif in their promoter (198):
29678.t000019, 29842.t000017, 27423.t000001, 30226.t000012, 29929.t000024, 29883.t000074, 29673.t000036, 29578.t000006, 27622.t000003, 30225.t000028, 29726.t000135, 30076.t000098, 29761.t000016, 29761.t000020, 29706.t000078, 30169.t000201, 29950.t000004, 30025.t000019, 29747.t000042, 30147.t000581, 28885.t000004, 29854.t000011, 29938.t000014, 30074.t000052, 30076.t000120,
30131.t000099, 30170.t000340, 30075.t000052, 27704.t000006, 30169.t000267, 29986.t000053, 29864.t000051, 30147.t000575, 30093.t000012, 28597.t000006, 60499.t000001, 29814.t000030, 29993.t000003, 30060.t000027, 30190.t000416, 30174.t000242, 28854.t000001, 29685.t000013, 29644.t000003, 30024.t000037, 29736.t000076, 29904.t000144, 30186.t000005, 29003.t000003, 30076.t000005,
30146.t000140, 28842.t000053, 28462.t000002, 29577.t000003, 30054.t000006, 29661.t000005, 29914.t000003, 29648.t000081, 28455.t000017, 30190.t000011, 30174.t000483, 29933.t000045, 29933.t000049, 29250.t000009, 29801.t000181, 29808.t000009, 29950.t000065, 29000.t000002, 29609.t000018, 29739.t000014, 29841.t000102, 29660.t000025, 30147.t000532, 30155.t000033, 29439.t000002,
29929.t000165, 30089.t000015, 28883.t000029, 44144.t000001, 30131.t000243, 30059.t000022, 29908.t000116, 29794.t000079, 28166.t000001, 27964.t000016, 29703.t000066, 29852.t000025, 28333.t000033, 30099.t000108, 30190.t000189, 29706.t000035, 30170.t000680, 29999.t000006, 30170.t000430, 30110.t000019, 29585.t000009, 27964.t000019, 29842.t000179, 29738.t000011, 31523.t000001,
30005.t000054, 29822.t000164, 30190.t000010, 29653.t000013, 29757.t000007, 29801.t000171, 30099.t000040, 30170.t000588, 30169.t000127, 30174.t000557, 30129.t000011, 28102.t000004, 30128.t000411, 29703.t000063, 29838.t000039, 29762.t000010, 44032.t000001, 29844.t000201, 29953.t000017, 53408.t000001, 29709.t000041, 27423.t000002, 28516.t000001, 30167.t000014, 29569.t000001,
29907.t000004, 27451.t000007, 37624.t000001, 29724.t000047, 29739.t000015, 29776.t000015, 48195.t000001, 27964.t000013, 30601.t000001, 29877.t000016, 29923.t000025, 28842.t000004, 28660.t000001, 30170.t000608, 29757.t000006, 29785.t000031, 29600.t000020, 27798.t000026, 29729.t000053, 30122.t000003, 29848.t000066, 30146.t000191, 30169.t000193, 29685.t000011, 29799.t000002,
30026.t000011, 27766.t000003, 29993.t000002, 29700.t000026, 29668.t000015, 28752.t000001, 29640.t000002, 29867.t000006, 30169.t000209, 30170.t000353, 29983.t000015, 29733.t000003, 29739.t000155, 30170.t000016, 29813.t000054, 30138.t000202, 29970.t000020, 29638.t000019, 28180.t000019, 29957.t000012, 30147.t000745, 42076.t000005, 34825.t000001, 27524.t000008, 30169.t000128,
33414.t000002, 29983.t000120, 30129.t000010, 28166.t000062, 29684.t000019, 27448.t000002, 29624.t000003, 29908.t000054, 30198.t000025, 29577.t000018, 29851.t000069, 29624.t000006, 28180.t000020, 30152.t000006, 30217.t000017, 29609.t000022, 29851.t000041, 29822.t000166, 28371.t000001, 29693.t000087, 59660.t000001, 29724.t000015, 30100.t000008
